Prephenate biosynthesis in Fusarium phyllophilum

Class: Metabolic intermediate biosynthesis. Proteins placed by automatic annotation (unreviewed entries).

Sub-pathway: prephenate from chorismate
Step 1 of 1: chorismate mutase (EC 5.4.99.5). Genes: FPHYL_9994 (A0A8H5J3J6)
  chorismate = prephenate [RHEA:13897]
